A KEGG organism pathway
Organism: Terribacillus saccharophilus (Prokaryotes > Bacteria > Bacilli > Terribacillus)
Derived from the reference map by orthology, which does not show that the pathway is active here.

## Reactions
Oxaloacetate + Propanoyl-CoA <=> 2-Methylcitrate. 2-Methylcitrate + CoA <=> Propanoyl-CoA + Oxaloacetate + H2O (R00931, EC 2.3.3.5). Catalysed by 2-methylcitrate synthase: GZ22_10790.
(Z)-But-2-ene-1,2,3-tricarboxylate <=> (2S,3R)-3-Hydroxybutane-1,2,3-tricarboxylate. (2S,3R)-3-Hydroxybutane-1,2,3-tricarboxylate <=> (Z)-But-2-ene-1,2,3-tricarboxylate + H2O (R04425, EC 4.2.1.99). Catalysed by aconitate hydratase A / 2-methylisocitrate dehydratase: GZ22_07450.
Propanoyl-CoA <=> Propionyladenylate. Propionyladenylate + CoA <=> AMP + Propanoyl-CoA (R00926, EC 6.2.1.1). Catalysed by acetyl-CoA synthetase: GZ22_03680, GZ22_11595, GZ22_16785.
Propionyladenylate <=> Propanoate. ATP + Propanoate <=> Diphosphate + Propionyladenylate (R01354, EC 6.2.1.1). Catalysed by acetyl-CoA synthetase: GZ22_03680, GZ22_11595, GZ22_16785.
Propanoyl phosphate <=> Propanoyl-CoA. Propanoyl-CoA + Orthophosphate <=> Propanoyl phosphate + CoA (R00921, EC 2.3.1.8). Catalysed by phosphate acetyltransferase: eutD (GZ22_15090).
Thiamin diphosphate + 2-Oxobutanoate => 2-(alpha-Hydroxypropyl)thiamine diphosphate. 2-Oxobutanoate + Thiamin diphosphate <=> 2-(alpha-Hydroxypropyl)thiamine diphosphate + CO2 (R10996, EC 1.2.4.4). Catalysed by 2-oxoisovalerate dehydrogenase E1 component subunit alpha: GZ22_08805; 2-oxoisovalerate dehydrogenase E1 component subunit beta: GZ22_08800.
2-(alpha-Hydroxypropyl)thiamine diphosphate + Enzyme N6-(lipoyl)lysine <=> Enzyme N6-(S-propyldihydrolipoyl)lysine + Thiamin diphosphate (R10997, EC 1.2.4.4). Catalysed by 2-oxoisovalerate dehydrogenase E1 component subunit alpha: GZ22_08805; 2-oxoisovalerate dehydrogenase E1 component subunit beta: GZ22_08800.
Enzyme N6-(S-propyldihydrolipoyl)lysine => Enzyme N6-(dihydrolipoyl)lysine + Propanoyl-CoA. Propanoyl-CoA + Enzyme N6-(dihydrolipoyl)lysine <=> CoA + Enzyme N6-(S-propyldihydrolipoyl)lysine (R10998, EC 2.3.1.168). Catalysed by 2-oxoisovalerate dehydrogenase E2 component (dihydrolipoyl transacylase): GZ22_08795.
Enzyme N6-(dihydrolipoyl)lysine => Enzyme N6-(lipoyl)lysine. Enzyme N6-(dihydrolipoyl)lysine + NAD+ <=> Enzyme N6-(lipoyl)lysine + NADH + H+ (R07618, EC 1.8.1.4). Catalysed by dihydrolipoyl dehydrogenase: GZ22_06180, GZ22_08810.
Propanoate <=> Propanoyl phosphate. ATP + Propanoate <=> ADP + Propanoyl phosphate (R01353, EC 2.7.2.1). Catalysed by acetate kinase: GZ22_10875.
Propenoyl-CoA => Propanoyl-CoA. Propanoyl-CoA + NADP+ <=> Propenoyl-CoA + NADPH + H+ (R00919, EC 1.3.1.-). Catalysed by acrylyl-CoA reductase (NADPH): GZ22_04365.
Acetyl-CoA => Malonyl-CoA. ATP + Acetyl-CoA + HCO3- <=> ADP + Orthophosphate + Malonyl-CoA (R00742, EC 6.4.1.2). Catalysed by acetyl-CoA carboxylase, biotin carboxylase subunit: GZ22_08980; acetyl-CoA carboxylase carboxyl transferase subunit alpha: GZ22_10820; acetyl-CoA carboxylase carboxyl transferase subunit beta: GZ22_10825; acetyl-CoA carboxylase biotin carboxyl carrier protein: GZ22_08985.
Succinate <=> Succinyl-CoA. ATP + Succinate + CoA <=> ADP + Orthophosphate + Succinyl-CoA (R00405, EC 6.2.1.5). Catalysed by succinyl-CoA synthetase alpha subunit: GZ22_06795; succinyl-CoA synthetase beta subunit: sucC (GZ22_06790).
2-Hydroxybutanoic acid <=> 2-Oxobutanoate. 2-Hydroxybutanoic acid + NAD+ <=> 2-Oxobutanoate + NADH + H+ (R01000, EC 1.1.1.27). Catalysed by L-lactate dehydrogenase: GZ22_02130.
Glycerone phosphate => Methylglyoxal. Glycerone phosphate <=> Methylglyoxal + Orthophosphate (R01016, EC 4.2.3.3). Catalysed by methylglyoxal synthase: GZ22_08315.
Hydroxyacetone => Propane-1,2-diol. Propane-1,2-diol + NAD+ <=> Hydroxyacetone + NADH + H+ (R10717, EC 1.1.1.6). Catalysed by glycerol dehydrogenase: GZ22_01280.
Propane-1,2-diol <=> (S)-Lactaldehyde. Propane-1,2-diol + NAD+ <=> (S)-Lactaldehyde + NADH + H+ (R02257, EC 1.1.1.77). Catalysed by lactaldehyde reductase: GZ22_04230.
(S)-Lactaldehyde <=> Methylglyoxal. (S)-Lactaldehyde + NADP+ <=> Methylglyoxal + NADPH + H+ (R02260, EC 1.1.1.283). Catalysed by methylglyoxal/glyoxal reductase: GZ22_00875.
(S)-Lactaldehyde <=> Methylglyoxal. (S)-Lactaldehyde + NAD+ <=> Methylglyoxal + NADH + H+ (R10715, EC 1.1.1.6). Catalysed by glycerol dehydrogenase: GZ22_01280.

Name of this pathway: Propanoate metabolism - Terribacillus saccharophilus
KEGG pathway tap00640
Class: Metabolism > Carbohydrate metabolism
